DUMP biosynthesis in Sulfurimicrobium lacus

Class: Pyrimidine metabolism. Proteins placed by automatic annotation (unreviewed entries).

Sub-pathway: dUMP from dCTP (dUTP route)
Step 1 of 2: dCTP deaminase (EC 3.5.4.13). Genes: dcd (SKTS_20000, A0A6F8VBS5)
  dCTP + H2O + H(+) = dUTP + NH4(+) [RHEA:22680]
Step 2 of 2: dUTP diphosphatase (EC 3.6.1.23). Genes: dut (SKTS_12120, A0A6F8VBE2)
  dUTP + H2O = dUMP + diphosphate + H(+) [RHEA:10248]
